Clusters of the STRING functional association network
Organism: Juglans regia
Each line gives the genes, then the name.

LOC108980263, LOC108983137, LOC108989046, LOC108995729, LOC109011137, LOC109021174 -> GATA transcription factor TIFY-like, and Helix-turn-helix motif
LOC108979130, LOC108992268, LOC109003803, LOC109005079, LOC109006723, LOC109007235 -> Mixed, incl. UHRF1/2-like, and Helix-turn-helix motif
LOC108980009, LOC108984268, LOC108985814, LOC108988227, LOC108996339, LOC109002415, LOC109010530, LOC109010538, LOC109010974, LOC109018603 -> Mixed, incl. Transcription factor BIM1/2/3, and Helix-turn-helix motif
LOC108984268, LOC108985814, LOC108996339, LOC109010538, LOC109010974 -> Helix-turn-helix motif, and Zinc finger, RING-CH-type
LOC108982376, LOC108991296, LOC108992866, LOC108996253, LOC109001750, LOC109016508 -> Mixed, incl. Regulation of defense response to virus, and Helix-turn-helix motif
LOC108981234, LOC108984240, LOC108984911, LOC108985349, LOC108986927, LOC108988037, LOC108988065, LOC108990633, LOC108991312, LOC108991987, LOC108992026, LOC108992144, LOC108992474, LOC108994752, LOC108998523, LOC108999038, LOC108999191, LOC108999548, LOC108999858, LOC109001381, LOC109004892, LOC109006162, LOC109006510, LOC109006537, LOC109008096, LOC109008200, LOC109011519, LOC109011878, LOC109015029, LOC109015126, LOC109015334, LOC109015440, LOC109016638, LOC109016715, LOC109017052, LOC109017258, LOC109017233, LOC109017393, LOC109017387, LOC109017443, LOC109018510, LOC109019236, LOC109019237, LOC109020418, LOC109020662, LOC109021929 -> Mixed, incl. B-Box-type zinc finger, and NADH-ubiquinone reductase complex 1 MLRQ subunit
LOC108981234, LOC108984240, LOC108984911, LOC108986927, LOC108988065, LOC108990633, LOC108991312, LOC108991987, LOC108992026, LOC108992474, LOC108999038, LOC108999191, LOC109001381, LOC109006162, LOC109006510, LOC109006537, LOC109008096, LOC109011519, LOC109015029, LOC109015126, LOC109015334, LOC109015440, LOC109016638, LOC109016715, LOC109017052, LOC109017258, LOC109017233, LOC109017393, LOC109017387, LOC109017443, LOC109018510, LOC109019236, LOC109019237, LOC109020418, LOC109020662, LOC109021929 -> Mixed, incl. B-Box-type zinc finger, and NADH-ubiquinone reductase complex 1 MLRQ subunit
LOC108981234, LOC108984240, LOC108984911, LOC108986927, LOC108988065, LOC108990633, LOC108991312, LOC108991987, LOC108992474, LOC108999038, LOC108999191, LOC109001381, LOC109008096, LOC109011519, LOC109015029, LOC109015126, LOC109015334, LOC109015440, LOC109016638, LOC109016715, LOC109017052, LOC109017233, LOC109017393, LOC109017387, LOC109017443, LOC109018510, LOC109020418, LOC109020662, LOC109021929 -> Mixed, incl. B-Box-type zinc finger, and NADH-ubiquinone reductase complex 1 MLRQ subunit
LOC108981234, LOC108988065, LOC108990633, LOC108991312, LOC108999191, LOC109001381, LOC109008096, LOC109011519, LOC109015126, LOC109015440, LOC109016715, LOC109017233, LOC109017393, LOC109020662, LOC109021929 -> Mixed, incl. NADH-ubiquinone reductase complex 1 MLRQ subunit, and Negative regulation of brassinosteroid mediated signaling pathway
LOC108988065, LOC108999191, LOC109015440, LOC109016715, LOC109017393, LOC109020662 -> NADH-ubiquinone reductase complex 1 MLRQ subunit, and Negative regulation of brassinosteroid mediated signaling pathway
LOC108981234, LOC108990633, LOC109008096, LOC109011519, LOC109017233, LOC109021929 -> Mixed, incl. Protein WUSCHEL-like, and This presumed domain is named after Emsy N Terminus (ENT). Emsy is a protein that is amplified in breast cancer and interacts with BRCA2. The N terminus of this protein is found to be similar to other vertebrate and plant proteins of unknown ...
LOC108986927, LOC108991987, LOC108999038, LOC109015029, LOC109015334, LOC109016638, LOC109017052, LOC109017387, LOC109017443, LOC109018510, LOC109020418 -> Mixed, incl. B-box-type zinc finger, and Chromoplast stroma
LOC108991987, LOC109015334, LOC109016638, LOC109017052, LOC109017387, LOC109018510 -> Mixed, incl. Chromoplast stroma, and Mlo family
LOC108992026, LOC109006162, LOC109006510, LOC109006537, LOC109017258, LOC109019236, LOC109019237 -> B-Box-type zinc finger, and Kelch
LOC108988037, LOC108992144, LOC108994752, LOC108999858, LOC109004892, LOC109008200 -> Mixed, incl. Basic leucine zipper 8/43, and Response to far red light
LOC108979423, LOC108980017, LOC108987725, LOC108995073, LOC108997455, LOC108998890, LOC109000491, LOC109002481, LOC109003498, LOC109005142, LOC109005947, LOC109007286, LOC109009099, LOC109009852, LOC109010853, LOC109011934, LOC109013869, LOC109016325, LOC109020857 -> Mixed, incl. Type II CAAX prenyl endopeptidase Rce1-like, and SecA Wing and Scaffold domain
LOC108980017, LOC108987725, LOC108995073, LOC108997455, LOC109000491, LOC109003498, LOC109005947, LOC109007286, LOC109009099, LOC109009852, LOC109010853, LOC109011934, LOC109013869, LOC109020857 -> Mixed, incl. Type II CAAX prenyl endopeptidase Rce1-like, and SecA Wing and Scaffold domain
LOC109000491, LOC109003498, LOC109007286, LOC109009099, LOC109009852, LOC109020857 -> Mixed, incl. SecA Wing and Scaffold domain, and SecY
LOC108980017, LOC108987725, LOC108995073, LOC108997455, LOC109005947, LOC109011934 -> Mixed, incl. Sulfolipid metabolic process, and Type II CAAX prenyl endopeptidase Rce1-like
LOC108979423, LOC108998890, LOC109002481, LOC109005142, LOC109016325 -> WAX2 C-terminal domain, and FCP1 homology domain
LOC108979401, LOC108979555, LOC108980242, LOC108981410, LOC108981594, LOC108982925, LOC108983721, LOC108983961, LOC108984990, LOC108985140, LOC108985141, LOC108985900, LOC108986386, LOC108988140, LOC108988921, LOC108990054, LOC108990766, LOC108990861, LOC108992202, LOC108992972, LOC108993089, LOC108993467, LOC108993471, LOC108994638, LOC108994661, LOC108995676, LOC108995711, LOC108997084, LOC108997267, LOC108999365, LOC108999534, LOC109000008, LOC109001327, LOC109001451, LOC109002631, LOC109005328, LOC109006258, LOC109007056, LOC109008000, LOC109010004, LOC109010171, LOC109011455, LOC109012787, LOC109012840, LOC109013127, LOC109013259, LOC109013448, LOC109013901, LOC109014327, LOC109014339, LOC109014535, LOC109014953, LOC109015291, LOC109016527, LOC109017248, LOC109017414, LOC109018454, LOC109021819, LOC109022273 -> mRNA transport, and Nuclear cap binding complex
LOC108979726, LOC108980596, LOC108981011, LOC108981456, LOC108981493, LOC108982921, LOC108982914, LOC108983021, LOC108984234, LOC108985361, LOC108985362, LOC108986396, LOC108987098, LOC108989699, LOC108990505, LOC108990504, LOC108990695, LOC108991120, LOC108991157, LOC108991251, LOC108991260, LOC108991261, LOC108991266, LOC108991687, LOC108992367, LOC108992481, LOC108992671, LOC108993381, LOC108996625, LOC108998584, LOC109000876, LOC109004261, LOC109005660, LOC109005686, LOC109005808, LOC109005809, LOC109006623, LOC109007508, LOC109007949, LOC109008708, LOC109009359, LOC109009796, LOC109010286, LOC109011093, LOC109011540, LOC109012796, LOC109013233, LOC109013234, LOC109013600, LOC109013660, LOC109013947, LOC109013961, LOC109013960, LOC109014833, LOC109015212, LOC109015830, LOC109019155, LOC109019526, LOC109021553 -> Mixed, incl. Major facilitator superfamily, and IAA-Ala conjugate hydrolase activity
LOC108981011, LOC108981456, LOC108981493, LOC108982921, LOC108982914, LOC108984234, LOC108985361, LOC108985362, LOC108986396, LOC108989699, LOC108990695, LOC108991120, LOC108991157, LOC108991251, LOC108991260, LOC108991261, LOC108991266, LOC108991687, LOC108992367, LOC108992481, LOC108992671, LOC108993381, LOC108996625, LOC108998584, LOC109000876, LOC109004261, LOC109005660, LOC109005686, LOC109005808, LOC109005809, LOC109006623, LOC109007508, LOC109007949, LOC109008708, LOC109009359, LOC109009796, LOC109010286, LOC109012796, LOC109013233, LOC109013234, LOC109013660, LOC109013947, LOC109013961, LOC109013960, LOC109014833, LOC109015830, LOC109021553 -> Mixed, incl. Major facilitator superfamily, and Phenylcoumaran benzylic ether reductase-like
LOC108981011, LOC108981493, LOC108982921, LOC108982914, LOC108984234, LOC108985361, LOC108985362, LOC108989699, LOC108991157, LOC108991251, LOC108991260, LOC108991261, LOC108992481, LOC108996625, LOC108998584, LOC109000876, LOC109004261, LOC109006623, LOC109007949, LOC109008708, LOC109010286, LOC109012796, LOC109013233, LOC109013234, LOC109013961, LOC109021553 -> Mixed, incl. Major facilitator superfamily, and Ion channel regulatory protein UNC-93
LOC108979555, LOC108980242, LOC108981410, LOC108981594, LOC108982925, LOC108983721, LOC108983961, LOC108984990, LOC108985140, LOC108985141, LOC108985900, LOC108986386, LOC108988140, LOC108988921, LOC108990054, LOC108990766, LOC108990861, LOC108992202, LOC108992972, LOC108993089, LOC108993467, LOC108993471, LOC108994661, LOC108995676, LOC108995711, LOC108997084, LOC108997267, LOC108999365, LOC108999534, LOC109000008, LOC109002631, LOC109005328, LOC109006258, LOC109007056, LOC109010171, LOC109011455, LOC109012840, LOC109013127, LOC109013259, LOC109013901, LOC109014327, LOC109014339, LOC109015291, LOC109016527, LOC109017248, LOC109018454, LOC109021819, LOC109022273 -> mRNA transport, and Sin3 associated polypeptide p18 (SAP18)
LOC108981011, LOC108981493, LOC108982921, LOC108984234, LOC108985361, LOC108985362, LOC108989699, LOC108991157, LOC108992481, LOC108996625, LOC108998584, LOC109000876, LOC109004261, LOC109006623, LOC109007949, LOC109008708, LOC109012796, LOC109013233, LOC109013234, LOC109013961, LOC109021553 -> Major facilitator superfamily, and Ion channel regulatory protein UNC-93
LOC108981493, LOC108982921, LOC108984234, LOC108985361, LOC108985362, LOC108989699, LOC108991157, LOC108996625, LOC108998584, LOC109004261, LOC109007949, LOC109008708, LOC109012796, LOC109013233, LOC109013234 -> Mixed, incl. Protein spinster-like, and Ion channel regulatory protein UNC-93
LOC108982921, LOC108985361, LOC108985362, LOC108989699, LOC108991157, LOC108996625, LOC109004261, LOC109007949, LOC109008708, LOC109012796 -> Protein spinster-like, and Ion channel regulatory protein UNC-93
LOC108982921, LOC108989699, LOC108996625, LOC109004261, LOC109007949 -> Ion channel regulatory protein UNC-93, and Quaternary ammonium group transport
LOC108979555, LOC108981594, LOC108983961, LOC108985140, LOC108985141, LOC108985900, LOC108986386, LOC108988140, LOC108992202, LOC108992972, LOC108993089, LOC108993471, LOC108997267, LOC108999365, LOC108999534, LOC109000008, LOC109002631, LOC109006258, LOC109012840, LOC109013127, LOC109013901, LOC109014327, LOC109014339, LOC109015291, LOC109016527, LOC109017248, LOC109021819, LOC109022273 -> mRNA export from nucleus, and DEAD/DEAH box helicase
LOC108979555, LOC108983961, LOC108985140, LOC108985141, LOC108985900, LOC108986386, LOC108988140, LOC108992202, LOC108992972, LOC108993471, LOC108997267, LOC108999365, LOC108999534, LOC109000008, LOC109002631, LOC109012840, LOC109013127, LOC109013901, LOC109014327, LOC109016527, LOC109017248, LOC109021819, LOC109022273 -> Transcription export complex, and Chromatin target of PRMT1 protein, C-terminal
LOC108981456, LOC108986396, LOC108991120, LOC108991687, LOC108992367, LOC108992671, LOC108993381, LOC109005660, LOC109005686, LOC109005808, LOC109005809, LOC109007508, LOC109009796, LOC109013660, LOC109013947, LOC109013960, LOC109014833, LOC109015830 -> Mixed, incl. Serine incorporator (Serinc), and Response to sodium phosphate
LOC108981456, LOC108991120, LOC108991687, LOC108992367, LOC108992671, LOC109005660, LOC109005686, LOC109005808, LOC109005809, LOC109007508, LOC109009796, LOC109013960 -> Mixed, incl. Serine incorporator (Serinc), and Response to sodium phosphate
LOC109005686, LOC109005808, LOC109005809, LOC109007508, LOC109013960 -> Response to sodium phosphate, and Thaumatin, conserved site
LOC108979555, LOC108983961, LOC108985141, LOC108985900, LOC108986386, LOC108988140, LOC108993471, LOC108997267, LOC108999534, LOC109002631, LOC109013127, LOC109013901, LOC109014327, LOC109021819, LOC109022273 -> Transcription export complex, and Chromatin target of PRMT1 protein, C-terminal
LOC108986396, LOC108993381, LOC109013660, LOC109013947, LOC109014833, LOC109015830 -> Thaumatin family, and Major facilitator superfamily
LOC108979726, LOC108980596, LOC108983021, LOC108987098, LOC108990505, LOC108990504, LOC109011093, LOC109011540, LOC109013600, LOC109015212, LOC109019155 -> Mixed, incl. IAA-Ala conjugate hydrolase activity, and Carbohydrate binding domain
LOC108979555, LOC108985900, LOC108988140, LOC108993471, LOC108997267, LOC109002631, LOC109013127, LOC109014327, LOC109021819, LOC109022273 -> Transcription export complex, and Chromatin target of PRMT1 protein, C-terminal
LOC108983021, LOC108990505, LOC108990504, LOC109013600, LOC109015212, LOC109019155 -> IAA-Ala conjugate hydrolase activity, and OPT oligopeptide transporter protein
LOC108979774, LOC108980176, LOC108981054, LOC108981338, LOC108982805, LOC108983899, LOC108984100, LOC108984276, LOC108987114, LOC108988163, LOC108988519, LOC108989540, LOC108991914, LOC108992946, LOC108992967, LOC108994922, LOC108995386, LOC108996388, LOC108997097, LOC108997385, LOC108997502, LOC108997712, LOC109002656, LOC109003250, LOC109006656, LOC109007673, LOC109008117, LOC109008822, LOC109008823, LOC109008922, LOC109008920, LOC109009085, LOC109009194, LOC109009215, LOC109010215, LOC109010434, LOC109010526, LOC109011190, LOC109011902, LOC109013957, LOC109014192, LOC109015629, LOC109016757, LOC109018383, LOC109019776 -> Mixed, incl. Repeated motif present between transmembrane helices in cystinosin, yeast ERS1p, mannose-P-dolichol utilization defect 1, and other hypothetical proteins., and Proton-coupled neutral amino acid transporters
